One subsystem of Roseitalea-porphyridii (paromita98/RECONSTRUCTION-OF-GENOME-SCALE-METABOLIC-MODEL), a genome-scale metabolic model of Roseitalea porphyridii: 4 reactions.

1. rxn04646, EC 1.14.12.26
   H+ + O2 + NADH + Trichlorobenzene A => NAD + 3,4,6-Trichloro-cis-1,2-dihydroxycyclohexa-3,5-diene  (cytosol)
   KEGG R06831; MetaNetX MNXR110576

2. rxn04671, EC 1.14.12.26
   H+ + O2 + NADH + Chlorobenzene => NAD + 3-Chloro-cis-1,2-dihydroxycyclohexa-3,5-diene  (cytosol)
   KEGG R06856; MetaNetX MNXR110595

3. RXN-9853, EC 1.14.12.26
   H+ + O2 + NADH + 1,3-Dichlorobenzene => NAD + (1R,2S)-3,5-dichlorocyclohexa-3,5-diene-1,2-diol  (cytosol)

4. RXN-9878, EC 1.14.12.26
   H+ + O2 + NADH + o-Dichlorobenzene => NAD + (1R,2S)-3,4-dichlorocyclohexa-3,5-diene-1,2-diol  (cytosol)

Subsystem: 3-chlorotoluene degradation I